A KEGG organism pathway
Organism: Methylosinus trichosporium (Prokaryotes > Bacteria > Alphaproteobacteria > Methylosinus)
The steps and any description are KEGG's general ones. This genome's genes are matched to them by orthology.

Reactions
- Geranylgeranyl diphosphate => Prephytoene diphosphate. 2 Geranylgeranyl diphosphate <=> Diphosphate + Prephytoene diphosphate (R02065, EC 2.5.1.32). Catalysed by 15-cis-phytoene synthase: CQW49_03025.
- Prephytoene diphosphate => 15-cis-Phytoene. Prephytoene diphosphate <=> Diphosphate + 15-cis-Phytoene (R04218, EC 2.5.1.32). Catalysed by 15-cis-phytoene synthase: CQW49_03025.
- 3,4-Dehydrorhodopin => Anhydrorhodovibrin. 3,4-Dehydrorhodopin + S-Adenosyl-L-methionine <=> Anhydrorhodovibrin + S-Adenosyl-L-homocysteine (R07521, EC 2.1.1.210). Catalysed by demethylspheroidene O-methyltransferase: CQW49_13335.
- Hydroxyspirilloxanthin => Spirilloxanthin. Hydroxyspirilloxanthin + S-Adenosyl-L-methionine <=> Spirilloxanthin + S-Adenosyl-L-homocysteine (R07524, EC 2.1.1.210). Catalysed by demethylspheroidene O-methyltransferase: CQW49_13335.
- 1'-Hydroxy-1',2'-dihydro-beta,psi-caroten-4'-one => Thiothece-474. 1'-Hydroxy-1',2'-dihydro-beta,psi-caroten-4'-one + S-Adenosyl-L-methionine <=> Thiothece-474 + S-Adenosyl-L-homocysteine (R12753, EC 2.1.1.210). Catalysed by demethylspheroidene O-methyltransferase: CQW49_13335.
- Prephytoene diphosphate => 15-cis-Phytoene. Prephytoene diphosphate <=> all-trans-Phytoene + Diphosphate (R07270, EC 2.5.1.32). Catalysed by 15-cis-phytoene synthase: CQW49_03025.
- Chloroxanthin => 3,4-Dihydrospheroidene. Chloroxanthin + S-Adenosyl-L-methionine <=> 3,4-Dihydrospheroidene + S-Adenosyl-L-homocysteine (R07533, EC 2.1.1.210). Catalysed by demethylspheroidene O-methyltransferase: CQW49_13335.
- Demethylspheroidene => Spheroidene. Demethylspheroidene + S-Adenosyl-L-methionine <=> Spheroidene + S-Adenosyl-L-homocysteine (R07535, EC 2.1.1.210). Catalysed by demethylspheroidene O-methyltransferase: CQW49_13335.
- 1-Hydroxy-1,2-dihydrolycopene => 3,4-Dihydroanhydrorhodovibrin. 1-Hydroxy-1,2-dihydrolycopene + S-Adenosyl-L-methionine <=> 3,4-Dihydroanhydrorhodovibrin + S-Adenosyl-L-homocysteine (R07527, EC 2.1.1.210). Catalysed by demethylspheroidene O-methyltransferase: CQW49_13335.
- 3',4'-Dihydrorhodovibrin => 3,4,3',4'-Tetrahydrospirilloxanthin. 3',4'-Dihydrorhodovibrin + S-Adenosyl-L-methionine <=> 3,4,3',4'-Tetrahydrospirilloxanthin + S-Adenosyl-L-homocysteine (R07529, EC 2.1.1.210). Catalysed by demethylspheroidene O-methyltransferase: CQW49_13335.

The pathway described above: Carotenoid biosynthesis - Methylosinus trichosporium
KEGG pathway mtw00906
Class: Metabolism > Metabolism of terpenoids and polyketides
